Methylamine degradation in Streptomyces smaragdinus

Class: One-carbon metabolism. Proteins placed by automatic annotation (unreviewed entries).

Other members. Genes: SRB5_45830 (A0A7K0CLQ4)
